Guanine degradation in Aspergillus ochraceoroseus

Class: Purine metabolism. Proteins placed by automatic annotation (unreviewed entries).

Sub-pathway: xanthine from guanine
Step 1 of 1: guanine deaminase (EC 3.5.4.3). Genes: AOCH_006609 (A0A0F8TXZ1), AOCH_000762 (A0A0F8UFS3)
  guanine + H2O + H(+) = xanthine + NH4(+) [RHEA:14665]
